Organism: Parvimonas micra. Proteins placed by automatic annotation (unreviewed entries).

Member: glucose-6-phosphate isomerase (EC 5.3.1.9). Genes: pgi (NW74_01760, A0A0B4S078)
  alpha-D-glucose 6-phosphate = beta-D-fructose 6-phosphate [RHEA:11816]
Member: triose-phosphate isomerase (EC 5.3.1.1). Genes: tpiA (NW74_03505, A0A0B4S1T6)
  D-glyceraldehyde 3-phosphate = dihydroxyacetone phosphate [RHEA:18585]
Member: L-serine ammonia-lyase (EC 4.3.1.17). Genes: NW74_06590 (A0A0B4S300)
  L-serine = pyruvate + NH4(+) [RHEA:19169]

Pathway: gluconeogenesis (carbohydrate biosynthesis) in Parvimonas micra.
